Heme O biosynthesis in Yoonia litorea

Class: Porphyrin-containing compound metabolism. Proteins placed by automatic annotation (unreviewed entries).

Sub-pathway: heme O from protoheme
Step 1 of 1: heme o synthase (EC 2.5.1.141). Genes: ctaB (SAMN05444714_3077, A0A1I6N220)
  heme b + (2E,6E)-farnesyl diphosphate + H2O = Fe(II)-heme o + diphosphate [RHEA:28070]
